MapMan bin: Protein biosynthesis > ribosome biogenesis > large ribosomal subunit (LSU) > LSU processome
Species: Oryza sativa ssp. indica
Database: MapMan bin assignment (PLAZA 5.0)
Identifier: 17.1.2.2
Parent bin: Protein biosynthesis > ribosome biogenesis > large ribosomal subunit (LSU)
Child terms with annotated genes: Protein biosynthesis > ribosome biogenesis > large ribosomal subunit (LSU) > LSU processome > pre-60S ribosomal subunit nuclear assembly (23); Protein biosynthesis > ribosome biogenesis > large ribosomal subunit (LSU) > LSU processome > pre-60S ribosomal subunit nuclear export (10); Protein biosynthesis > ribosome biogenesis > large ribosomal subunit (LSU) > LSU processome > 60S ribosomal subunit cytoplasmic maturation (12)

Protein biosynthesis > ribosome biogenesis > large ribosomal subunit (LSU) > LSU processome > pre-60S ribosomal subunit nuclear assembly (23):
- OsR498G0714079000.01
- OsR498G0306870300.01
- OsR498G0714288800.01
- OsR498G0510680000.01
- OsR498G0714391000.01
- OsR498G0611778200.01
- OsR498G0816076400.01
- OsR498G0511143200.01
- OsR498G0611594000.01
- OsR498G0713385200.01
- OsR498G0100984800.01
- OsR498G0714155200.01
- OsR498G0307299100.01
- OsR498G0305924100.01
- OsR498G0307223700.01
- OsR498G1018011400.01
- OsR498G0305954500.01
- OsR498G0409518400.01
- OsR498G1120441100.01
- OsR498G0714706600.01
- OsR498G0510391000.01
- OsR498G0509723000.01
- OsR498G0101111400.01

Protein biosynthesis > ribosome biogenesis > large ribosomal subunit (LSU) > LSU processome > pre-60S ribosomal subunit nuclear export (10):
OsR498G0816624200.01, OsR498G1220797200.01, OsR498G1221002500.01, OsR498G1119289000.01, OsR498G0510601700.01, OsR498G1018839400.01, OsR498G1019239600.01, OsR498G0612315800.01, OsR498G1018979200.01, OsR498G0916696500.01

Protein biosynthesis > ribosome biogenesis > large ribosomal subunit (LSU) > LSU processome > 60S ribosomal subunit cytoplasmic maturation (12):
- OsR498G0917922900.01
- OsR498G0306679300.01
- OsR498G0204682100.01
- OsR498G0100672600.01
- OsR498G0613228100.01
- OsR498G0714938600.01
- OsR498G0306667400.01
- OsR498G0815042500.01
- OsR498G0714835900.01
- OsR498G1222119800.01
- OsR498G0204043600.01
- OsR498G0305154500.01
